Thiamine metabolism - Chryseobacterium shandongense
KEGG pathway csha00730
Organism: Chryseobacterium shandongense (Prokaryotes > Bacteria > Bacteroidota > Chryseobacterium)
The steps and any description are KEGG's general ones. This genome's genes are matched to them by orthology.
Class: Metabolism > Metabolism of cofactors and vitamins

Thiamine biosynthesis, prokaryotes, AIR (+ DXP/tyrosine) => TMP/TPP (module M00127, partly present):
1. Sulfur-carrier protein => Adenylyl-[sulfur-carrier protein]. Reaction R07459. No gene is listed for this step.
2. Adenylyl-[sulfur-carrier protein] => Thiocarboxy-[sulfur-carrier protein]. Reaction R07461. No gene is listed for this step.
3. New starting compound: L-Tyrosine => Iminoglycine. L-Tyrosine + S-Adenosyl-L-methionine + Reduced acceptor <=> Iminoglycine + 4-Cresol + 5'-Deoxyadenosine + L-Methionine + Acceptor (R10246, EC 4.1.99.19). Catalysed by 2-iminoacetate synthase: thiH (EG350_01275).
4. 1-Deoxy-D-xylulose 5-phosphate + Iminoglycine + Thiocarboxy-[sulfur-carrier protein] => 2-[(2R,5Z)-2-Carboxy-4-methylthiazol-5(2H)-ylidene]ethyl phosphate. 1-Deoxy-D-xylulose 5-phosphate + Iminoglycine + Thiocarboxy-[sulfur-carrier protein] <=> 2-[(2R,5Z)-2-Carboxy-4-methylthiazol-5(2H)-ylidene]ethyl phosphate + Sulfur-carrier protein + 2 H2O (R10247, EC 2.8.1.10). Catalysed by thiazole synthase: EG350_01270.
5. 2-[(2R,5Z)-2-Carboxy-4-methylthiazol-5(2H)-ylidene]ethyl phosphate => 2-(2-Carboxy-4-methylthiazol-5-yl)ethyl phosphate. Reaction R09977. No gene is listed for this step.
6. New starting compound: Aminoimidazole ribotide => 4-Amino-2-methyl-5-(phosphooxymethyl)pyrimidine. Aminoimidazole ribotide + S-Adenosyl-L-methionine <=> 4-Amino-2-methyl-5-(phosphooxymethyl)pyrimidine + 5'-Deoxyadenosine + L-Methionine + Formate + CO (R03472, EC 4.1.99.17). Catalysed by phosphomethylpyrimidine synthase: thiC (EG350_01250).
7. 4-Amino-2-methyl-5-(phosphooxymethyl)pyrimidine => 4-Amino-5-hydroxymethyl-2-methylpyrimidine diphosphate. ATP + 4-Amino-2-methyl-5-(phosphooxymethyl)pyrimidine <=> ADP + 4-Amino-5-hydroxymethyl-2-methylpyrimidine diphosphate (R04509, EC 2.7.4.7). Catalysed by hydroxymethylpyrimidine/phosphomethylpyrimidine kinase: EG350_01260.
8. 4-Amino-5-hydroxymethyl-2-methylpyrimidine diphosphate + 2-(2-Carboxy-4-methylthiazol-5-yl)ethyl phosphate => Thiamin monophosphate. 4-Amino-5-hydroxymethyl-2-methylpyrimidine diphosphate + 2-(2-Carboxy-4-methylthiazol-5-yl)ethyl phosphate <=> Thiamin monophosphate + Diphosphate + CO2 (R10712, EC 2.5.1.3). Catalysed by thiamine-phosphate pyrophosphorylase: EG350_01255, EG350_01265.
9. Thiamin monophosphate => Thiamin diphosphate. ATP + Thiamin monophosphate <=> ADP + Thiamin diphosphate (R00617, EC 2.7.4.16). Catalysed by thiamine-monophosphate kinase: thiL (EG350_00535).

Thiamine salvage pathway, HMP/HET => TMP (module M00899, partly present):
1. 5-(2-Hydroxyethyl)-4-methylthiazole => 4-Methyl-5-(2-phosphooxyethyl)thiazole. Reaction R04448. No gene is listed for this step.
2. New starting compound: 4-Amino-5-hydroxymethyl-2-methylpyrimidine => 4-Amino-2-methyl-5-(phosphooxymethyl)pyrimidine. ATP + 4-Amino-5-hydroxymethyl-2-methylpyrimidine <=> ADP + 4-Amino-2-methyl-5-(phosphooxymethyl)pyrimidine (R03471, EC 2.7.1.49). Catalysed by hydroxymethylpyrimidine/phosphomethylpyrimidine kinase: EG350_01260.
3. 4-Amino-2-methyl-5-(phosphooxymethyl)pyrimidine => 4-Amino-5-hydroxymethyl-2-methylpyrimidine diphosphate. Reaction R04509 (EG350_01260), as in step 7 of module M00127.
4. 4-Amino-5-hydroxymethyl-2-methylpyrimidine diphosphate + 4-Methyl-5-(2-phosphooxyethyl)thiazole => Thiamin monophosphate. 4-Amino-5-hydroxymethyl-2-methylpyrimidine diphosphate + 4-Methyl-5-(2-phosphooxyethyl)thiazole <=> Diphosphate + Thiamin monophosphate (R03223, EC 2.5.1.3). Catalysed by thiamine-phosphate pyrophosphorylase: EG350_01255, EG350_01265.

Further reactions:
Thiamin monophosphate => Thiamine. Thiamin monophosphate + H2O <=> Thiamine + Orthophosphate (R02135, EC 3.1.3.100). Catalysed by ribosome biogenesis GTPase / thiamine phosphate phosphatase: rsgA (EG350_10760).
Thiamine => Thiamin diphosphate. ATP + Thiamine <=> AMP + Thiamin diphosphate (R00619, EC 2.7.6.2). Catalysed by thiamine pyrophosphokinase: EG350_15090.
Thiamin diphosphate => Thiamin monophosphate. Thiamin diphosphate + H2O <=> Thiamin monophosphate + Orthophosphate (R00615, EC 3.6.1.-). Catalysed by ribosome biogenesis GTPase / thiamine phosphate phosphatase: rsgA.
Thiamin diphosphate => Thiamin triphosphate. Thiamin diphosphate + ADP <=> Thiamin triphosphate + AMP (R11319, EC 2.7.4.3). Catalysed by adenylate kinase: EG350_05790.
[Enzyme]-cysteine + L-Cysteine => [Enzyme]-S-sulfanylcysteine. [Enzyme]-cysteine + L-Cysteine <=> [Enzyme]-S-sulfanylcysteine + L-Alanine (R07460, EC 2.8.1.7). Catalysed by cysteine desulfurase: EG350_05880, EG350_07915.
